Organism: Mus musculus (translated from human by orthology)

Regulation collected from pathway and interaction resources:
- Ar (Androgen receptor) regulates transcription of [this gene product] [HTRIdb; PMID 20610535]
- Binding partners, no direction known: Ezh2 [HPRD, SPIKE; PMID 16169070]; Rpn1 [HPRD, SPIKE; PMID 16169070, 16713569]

Target: Wsb2
Identifier: O54929
Protein name: WD repeat and SOCS box-containing protein 2